# Butanoate metabolism - Elizabethkingia anophelis NUHP1
KEGG pathway eao00650
Organism: Elizabethkingia anophelis NUHP1 (Prokaryotes > Bacteria > Bacteroidota > Elizabethkingia)
Projected from a reference pathway through KEGG orthologs, so not all of it need apply to this organism.
Class: Metabolism > Carbohydrate metabolism

## Ketone body biosynthesis, acetyl-CoA => acetoacetate/3-hydroxybutyrate/acetone (module M00088, partly present)
Step 1: Acetyl-CoA <=> Acetoacetyl-CoA. 2 Acetyl-CoA <=> CoA + Acetoacetyl-CoA (R00238, EC 2.3.1.9). Catalysed by acetyl-CoA C-acetyltransferase: BD94_0901, BD94_0903, BD94_2261.
Step 2: Acetoacetyl-CoA + Acetyl-CoA => (S)-3-Hydroxy-3-methylglutaryl-CoA. (S)-3-Hydroxy-3-methylglutaryl-CoA + CoA <=> Acetyl-CoA + H2O + Acetoacetyl-CoA (R01978, EC 2.3.3.10). Catalysed by hydroxymethylglutaryl-CoA synthase: BD94_3073.
Step 3: (S)-3-Hydroxy-3-methylglutaryl-CoA => Acetoacetate + Acetyl-CoA. (S)-3-Hydroxy-3-methylglutaryl-CoA <=> Acetyl-CoA + Acetoacetate (R01360, EC 4.1.3.4). Catalysed by hydroxymethylglutaryl-CoA lyase: BD94_0137.
Step 4: Acetoacetate <=> (R)-3-Hydroxybutanoate. Reaction R01361. No gene is listed for this step.
Step 5: From the product of step 3: Acetoacetate => Acetone. Reaction R01366. No gene is listed for this step.

## Further reactions
- Succinate semialdehyde => Succinate. Succinate semialdehyde + NAD+ + H2O <=> Succinate + NADH + H+ (R00713, EC 1.2.1.16). Catalysed by succinate-semialdehyde dehydrogenase / glutarate-semialdehyde dehydrogenase: BD94_0329.
- Succinate semialdehyde => Succinate. Succinate semialdehyde + NADP+ + H2O <=> Succinate + NADPH + H+ (R00714, EC 1.2.1.16, 1.2.1.79). Catalysed by succinate-semialdehyde dehydrogenase / glutarate-semialdehyde dehydrogenase: BD94_0329.
- Acetoacetate <=> Acetoacetyl-CoA. Succinyl-CoA + Acetoacetate <=> Succinate + Acetoacetyl-CoA (R00410, EC 2.8.3.5). Catalysed by 3-oxoacid CoA-transferase subunit A: BD94_2040; 3-oxoacid CoA-transferase subunit B: BD94_2038.
- Succinate <=> Fumarate. Quinone + Succinate <=> Hydroquinone + Fumarate (R02164, EC 1.3.5.1). Catalysed by succinate dehydrogenase flavoprotein subunit: BD94_0317, BD94_0883; succinate dehydrogenase iron-sulfur subunit: BD94_0318, BD94_0884; succinate dehydrogenase cytochrome b subunit: BD94_0316, BD94_0882.
- Pyruvate => (S)-2-Acetolactate. (S)-2-Acetolactate + CO2 <=> 2 Pyruvate (R00226, EC 2.2.1.6). Catalysed by acetolactate synthase I/II/III large subunit: BD94_3410; acetolactate synthase I/III small subunit: BD94_3409.
- (S)-2-Acetolactate => (R)-Acetoin. (S)-2-Acetolactate <=> (R)-Acetoin + CO2 (R02948, EC 4.1.1.5). Catalysed by acetolactate decarboxylase: BD94_3946.
- Crotonoyl-CoA => Butanoyl-CoA. Butanoyl-CoA + NAD+ <=> Crotonoyl-CoA + NADH + H+ (R01171, EC 1.3.1.44). Catalysed by enoyl-[acyl-carrier protein] reductase / trans-2-enoyl-CoA reductase (NAD+): BD94_2940.
- Crotonoyl-CoA <=> (S)-3-Hydroxybutanoyl-CoA. (S)-3-Hydroxybutanoyl-CoA <=> Crotonoyl-CoA + H2O (R03026, EC 4.2.1.150). Catalysed by short-chain-enoyl-CoA hydratase: BD94_3832.
- (S)-3-Hydroxybutanoyl-CoA <=> Acetoacetyl-CoA. (S)-3-Hydroxybutanoyl-CoA + NAD+ <=> Acetoacetyl-CoA + NADH + H+ (R01975, EC 1.1.1.35). Catalysed by 3-hydroxyacyl-CoA dehydrogenase: BD94_0876; 3-hydroxyacyl-CoA dehydrogenase: BD94_2231.
- (S)-3-Hydroxybutanoyl-CoA <=> Acetoacetyl-CoA. (S)-3-Hydroxybutanoyl-CoA + NADP+ <=> Acetoacetyl-CoA + NADPH + H+ (R01976, EC 1.1.1.157). Catalysed by 3-hydroxybutyryl-CoA dehydrogenase: BD94_0876, BD94_1359, BD94_3445.
